One subsystem of Path2Models BMID000000141343, a genome-scale metabolic model of Delftia sp. (strain Cs1-4): 10 reactions and 10 genes.
The model assigns no subsystems; reactions are grouped by the KEGG pathway of their KEGG reaction, so a group may be only a fragment of its pathway. Arrows are two-way because the pipeline did not curate directions.

- glycerone phosphate <-> D-glyceraldehyde 3-phosphate in the intracellular. D-glyceraldehyde-3-phosphate aldose-ketose-isomerase (EC 5.3.1.1), encoded by DelCs14_1433 or MetaCyc_GH2F_1457_MONOMER.
- H2O + 1D-myo-inositol 4-phosphate(2-) <-> myo-inositol + phosphate in the intracellular. 1D-myo-Inositol 4-phosphate phosphohydrolase (EC 3.1.3.25), encoded by DelCs14_4343 or MetaCyc_GH2F_4417_MONOMER.
- H2O + 1D-myo-inositol 3-phosphate(2-) <-> myo-inositol + phosphate in the intracellular. 1D-myo-Inositol 3-phosphate phosphohydrolase (EC 3.1.3.25), encoded by DelCs14_4343 or MetaCyc_GH2F_4417_MONOMER.
- H2O + 1D-myo-inositol 1-phosphate(2-) <-> myo-inositol + phosphate in the intracellular. 1D-myo-Inositol 1-phosphate phosphohydrolase (EC 3.1.3.25), encoded by DelCs14_4343.
- beta-D-glucose 6-phosphate(2-) <-> 1D-myo-inositol 3-phosphate(2-) in the intracellular. 1D-myo-inositol-3-phosphate lyase (isomerizing) (EC 5.5.1.4), no gene assigned.
- CoA + 3-oxopropanoate + NAD(+) <-> NADH(2-) + CO(2) + acetyl-CoA(4-) in the intracellular. 3-Oxopropanoate:NAD+ oxidoreductase (decarboxylating, CoA-acetylating) (EC 1.2.1.-, 1.2.1.18, 1.2.1.27), encoded by DelCs14_5544 or MetaCyc_GH2F_5627_MONOMER.
- CO(2) + acetyl-CoA(4-) + NADPH <-> CoA + 3-oxopropanoate + NADP(+) in the intracellular. 3-Oxopropanoate:NADP+ oxidoreductase (decarboxylating, CoA-acetylating) (EC 1.2.1.-, 1.2.1.18), encoded by DelCs14_5544.
- 3-oxopropanoate + glycerone phosphate <-> 6-phosphonato-5-dehydro-2-deoxy-D-gluconate(3-) in the intracellular. 2-Deoxy-5-keto-D-gluconic acid 6-phosphate Dihydroxyacetone phosphate-lyase (EC 4.1.2.13, 4.1.2.29), encoded by MetaCyc_GH2F_5674_MONOMER.
- H(+) + 6-phosphonato-5-dehydro-2-deoxy-D-gluconate(3-) + ADP <-> 5-dehydro-2-deoxy-D-gluconate + ATP in the intracellular. ATP:5-dehydro-2-deoxy-D-gluconate 6-phosphotransferase (EC 2.7.1.92), encoded by DelCs14_5539 or MetaCyc_GH2F_5622_MONOMER.
- 5-dehydro-2-deoxy-D-gluconate <-> 5-deoxy-D-glucuronate in the intracellular. 5-Deoxy-glucuranate isomerase (EC 5.3.1.-, 5.3.1.n1), encoded by DelCs14_5540.

Genes: DelCs14_1433, MetaCyc_GH2F_1457_MONOMER, DelCs14_5544, MetaCyc_GH2F_5627_MONOMER, DelCs14_4343, MetaCyc_GH2F_4417_MONOMER, DelCs14_5540, DelCs14_5539, MetaCyc_GH2F_5622_MONOMER, MetaCyc_GH2F_5674_MONOMER

Subsystem: Inositol phosphate metabolism